Alanine, aspartate and glutamate metabolism in Caenorhabditis elegans
Subsystem of Worm-GEM, a genome-scale metabolic model of Caenorhabditis elegans, version 2.1.0. It holds 33 reactions and 22 genes.

1. L-glutamate:NAD+ oxidoreductase (deaminating), EC 1.4.1.3
   AKG + 2 H+ + NADH + NH3 ⇌ glutamate + H2O + NAD+  (mitochondria)
   Genes: gdh-1
   Evidence: PMID 11254391, 3377777

2. L-glutamate:NADP+ oxidoreductase (deaminating), EC 1.4.1.3
   AKG + 2 H+ + NADPH + NH3 ⇌ glutamate + H2O + NADP+  (mitochondria)
   Genes: gdh-1
   Evidence: PMID 11254391, 3377777

3. L-Aspartate:2-oxoglutarate aminotransferase, EC 2.6.1.1
   AKG + aspartate ⇌ glutamate + OAA  (mitochondria)
   Genes: got-2.2
   Evidence: PMID 3207426, 7499788, 7719646

4. L-Alanine:2-oxoglutarate aminotransferase, EC 2.6.1.2
   AKG + alanine ⇌ glutamate + pyruvate  (mitochondria)
   Genes: C32F10.8
   Evidence: PMID 15663181, 2088925, 454616

5. 4-aminobutanoate:2-oxoglutarate aminotransferase, EC 2.6.1.19
   4-aminobutyrate + AKG ⇌ glutamate + succinate semialdehyde  (mitochondria)
   Genes: gta-1

6. L-Glutamate:ammonia ligase (ADP-forming), EC 6.3.1.2
   ATP + glutamate + NH3 → ADP + glutamine + Pi  (mitochondria)
   Genes: gln-3
   Evidence: PMID 11080211, 1356223, 14583610, 16213501, 7595668, 8838581, 9053810

7. L-glutamine amidohydrolase, EC 3.5.1.2, 3.5.1.38
   glutamine + H2O → glutamate + H+ + NH3  (mitochondria)
   Genes: glna-1 or glna-2
   Evidence: PMID 11015561, 11130979, 17267261, 6704422

8. L-Glutamine:pyruvate aminotransferase, EC 2.6.1.15, 2.6.1.63
   glutamine + pyruvate → 2-oxoglutaramate + alanine  (mitochondria)
   Genes: nkat-1
   Evidence: PMID 12850267, 1296212, 3003500, 4762917, 4797019, 4822504, 5059882

9. succinate-semialdehyde:NAD+ oxidoreductase, EC 1.2.1.24, 1.2.1.16
   H2O + NAD+ + succinate semialdehyde → 2 H+ + NADH + succinate  (mitochondria)
   Genes: alh-7
   Evidence: PMID 3190233, 656447, 7616245, 7814412

10. succinate-semialdehyde:NADP+ oxidoreductase, EC 1.2.1.16
   H2O + NADP+ + succinate semialdehyde → 2 H+ + NADPH + succinate  (mitochondria)
   Evidence: PMID 4066712, 7814412

11. Formation of 4-Hydroxy-Butyrate, EC 2.3.1.9
   H+ + NADH + succinate semialdehyde → NAD+ + 4-Hydroxy-Butyrate  (mitochondria)
   Evidence: PMID 9553943, 3126356

12. (S)-1-pyrroline-5-carboxylate:NAD+ oxidoreductase, EC 1.2.1.88
   1-pyrroline-5-carboxylate + 2 H2O + NAD+ → glutamate + H+ + NADH  (mitochondria)
   Genes: alh-6

13. L-asparagine amidohydrolase, EC 3.4.19.5
   asparagine + H2O → aspartate + H+ + NH3  (mitochondria)
   Genes: C27A7.5

14. 3-sulfino-L-alanine:2-oxoglutarate aminotransferase, EC 2.6.1.1, 2.6.1.7
   3-sulfinoalanine + AKG + H+ → 3-sulfinylpyruvic acid + glutamate  (mitochondria)
   Genes: got-2.2

15. glutathione:NADP+ oxidoreductase, EC 1.8.1.7
   GSSG + H+ + NADPH → 2 GSH + NADP+  (mitochondria)
   Genes: gsr-1
   Evidence: PMID 10708558, 10781871, 1154381, 12821209, 237922, 3003504, 31912, 4380255, 6170346, 8981046, 9621574

16. glutathione:NADP+ oxidoreductase, EC 1.8.1.7
   GSSG + H+ + NADPH → 2 GSH + NADP+  (cytosol)
   Genes: gsr-1
   Evidence: PMID 10708558, 10781871, 1154381, 12821209, 237922, 3003504, 31912, 4380255, 6170346, 8981046, 9621574

17. gamma-glutamylcyclotransferase (5-oxoproline), EC 4.3.2.9
   5-oxoproline + GSH ⇌ gamma-glutamylglutathione  (cytosol)
   Genes: C44B7.7
   Evidence: PMID 2570694, 6150932

18. L-tyrosine:2-oxoglutarate aminotransferase, EC 2.6.1.5, 2.6.1.57, 2.6.1.1
   AKG + tyrosine → 4-hydroxyphenylpyruvate + glutamate  (mitochondria)
   Genes: got-2.2 or tatn-1

19. glutamic-pyruvic transaminase ((S)-2-aminobutanoate), EC 2.6.1.2
   (S)-2-aminobutanoate + AKG ⇌ 2-oxobutyrate + glutamate  (cytosol)
   Genes: C32F10.8
   Evidence: PMID 6820415

20. L-Aspartate:2-oxoglutarate aminotransferase, EC 2.6.1.1
   AKG + aspartate ⇌ glutamate + OAA  (cytosol)
   Genes: got-1.2
   Evidence: PMID 3207426, 7499788, 7719646

21. L-Glutamate:ammonia ligase (ADP-forming), EC 6.3.1.2
   ATP + glutamate + NH3 → ADP + glutamine + Pi  (cytosol)
   Genes: gln-3
   Evidence: PMID 11080211, 1356223, 14583610, 16213501, 7595668, 8838581, 9053810

22. L-aspartate:L-glutamine amido-ligase (AMP-forming), EC 6.3.5.4
   aspartate + ATP + glutamine + H2O → AMP + asparagine + glutamate + H+ + PPi  (cytosol)
   Genes: asns-1
   Evidence: PMID 4216348

23. L-asparagine amidohydrolase, EC 3.5.1.1, 3.5.1.38
   asparagine + H2O → aspartate + H+ + NH3  (cytosol)
   Genes: C27A7.5
   Evidence: PMID 4311065, 4894450

24. L-Alanine:2-oxoglutarate aminotransferase, EC 2.6.1.2
   AKG + alanine ⇌ glutamate + pyruvate  (cytosol)
   Genes: C32F10.8
   Evidence: PMID 15663181, 2088925, 454616

25. L-glutamate 1-carboxy-lyase (4-aminobutanoate-forming), EC 4.1.1.15
   glutamate + H+ → 4-aminobutyrate + CO2  (cytosol)
   Genes: unc-25

26. L-Glutamine:pyruvate aminotransferase, EC 2.6.1.15, 2.6.1.63
   glutamine + pyruvate → 2-oxoglutaramate + alanine  (cytosol)
   Genes: nkat-1 or nkat-3
   Evidence: PMID 12850267, 1296212, 3003500, 4762917, 4797019, 4822504, 5059882

27. alanine racemase
   D-alanine ⇌ alanine  (cytosol)

28. L-glutamine amidohydrolase, EC 3.5.1.2, 3.5.1.38
   glutamine + H2O → glutamate + H+ + NH3  (cytosol)
   Genes: pyr-1 or glna-1
   Evidence: PMID 11015561, 11130979, 17267261, 6704422

29. MAR15017
   AKG + glutamine + H+ + NADH → 2 glutamate + NAD+  (cytosol)
   Genes: W07E11.1

30. D-Aspartate:oxygen oxidoreductase (deaminating), EC 1.4.3.1
   D-aspartate + FAD + H2O → FADH2 + H+ + NH3 + OAA  (peroxisome)
   Genes: daao-1

31. MAR20071, EC 4.3.2.8
   epsilon-(gamma-L-Glutamyl)-L-lysine → 5-oxoproline + lysine  (cytosol)
   Genes: F42A10.9

32. gamma-glutamylcyclotransferase ((S)-2-aminobutanoate), EC 4.3.2.9
   (S)-2-aminobutanoate + 5-oxoproline ⇌ gamma-L-glutamyl-L-alpha-aminobutyrate  (cytosol)
   Genes: C44B7.7
   Evidence: PMID 2570694, 6150932

33. MAR20072, EC 4.3.2.8
   epsilon-(gamma-L-Glutamyl)-L-lysine → 5-oxoproline + lysine  (nucleus)
   Genes: F42A10.9